# RNA processing > RNA modification > tRNA methylation > tRNA cytidine-methyltransferase (TRM140)

Organism: Avicennia marina
Source: MapMan bin assignment (PLAZA 5.0)

Genes assigned to this bin (2):
- MSTRG.10969
- MSTRG.11648

Identifier: 16.5.7.13
Parent bin: RNA processing > RNA modification > tRNA methylation
